Target: Tnfrsf19
Organism: Rattus norvegicus (translated from human by orthology)
Identifier: A0A9K3Y7S7

Regulation collected from pathway and interaction resources:
1. Rtn4 (Reticulon-4) activates Tnfrsf19 [CellTalkDB, EMBRACE, Fantom5, HPMR, Ramilowski2015, Wang, connectomeDB2020, iTALK; PMID 15694322]
2. Signalling regulators without a cited paper, each acts on Tnfrsf19: Lta [Guide2Pharma]
3. A0A0G2JSI8 regulates transcription of Tnfrsf19 [HTRIdb; PMID 20610535]
4. Gata2 (Endothelial transcription factor GATA-2) induces transcription of Tnfrsf19 [ENCODE-proximal, ORegAnno, DoRothEA confidence D; PMID 22951020]
5. Binding partners, no direction known: Traf1 [HPRD, SPIKE; PMID 10809768, 16713569]; Traf2 [HPRD, SPIKE; PMID 10809768, 16713569]; Traf5 [HPRD, SPIKE; PMID 10809768, 17145710]